Methionine biosynthesis in Desulfosarcina alkanivorans PL12

Genome GCF_009688945.1 (Thermodesulfobacteriota); 8 of 10 orthologous groups present.

- ThrA, Homoserine dehydrogenase (COG0460; EC 1.1.1.3): DSCA_RS08655 (WP_155316049.1, 442 aa)
  (1) L-homoserine + NAD(+) = L-aspartate 4-semialdehyde + NADH + H(+). (2) L-homoserine + NADP(+) = L-aspartate 4-semialdehyde + NADPH + H(+)
- MetC, Cystathionine gamma-synthase (COG0626; EC 2.5.1.48): DSCA_RS00960 (WP_167527550.1, 372 aa), DSCA_RS07010 (WP_155315746.1, 408 aa), DSCA_RS22410 (WP_155318565.1, 414 aa)
  O-succinyl-L-homoserine + L-cysteine = L,L-cystathionine + succinate + H(+)
- MET2, Homoserine O-acetyltransferase (COG2021; EC 2.3.1.31): DSCA_RS25295 (WP_155319090.1, 390 aa)
  L-homoserine + acetyl-CoA = O-acetyl-L-homoserine + CoA
- MET17, O-acetylhomoserine sulfhydrylase (COG2873; EC 2.5.1.49): DSCA_RS20740 (WP_155318244.1, 432 aa)
  O-acetyl-L-homoserine + methanethiol = L-methionine + acetate + H(+)
- MetE, Methionine synthase II (cobalamin-independent) (COG0620; EC 2.1.1.14): DSCA_RS22195 (WP_155318522.1, 356 aa)
  5-methyltetrahydropteroyltri-L-glutamate + L-homocysteine = tetrahydropteroyltri-L-glutamate + L-methionine
- MetH1, Methionine synthase I (cobalamin-dependent), methyltransferase domain (COG0646; EC 2.1.1.13): DSCA_RS23885 (WP_155318835.1, 289 aa), DSCA_RS24500 (WP_155318948.1, 350 aa)
  (6S)-5-methyl-5,6,7,8-tetrahydrofolate + L-homocysteine = (6S)-5,6,7,8-tetrahydrofolate + L-methionine
- MetH2, Methionine synthase I, cobalamin-binding domain (COG1410; EC 2.1.1.13): DSCA_RS13170 (WP_155316865.1, 298 aa), DSCA_RS22010 (WP_155318487.1, 265 aa), DSCA_RS24815 (WP_155319004.1, 534 aa), DSCA_RS27365 (WP_155319463.1, 265 aa), DSCA_RS30465 (WP_155320003.1, 260 aa), DSCA_RS32510 (WP_231716435.1, 147 aa), DSCA_RS32515 (WP_231716436.1, 122 aa), DSCA_RS32525 (WP_231716444.1, 92 aa)
  (6S)-5-methyl-5,6,7,8-tetrahydrofolate + L-homocysteine = (6S)-5,6,7,8-tetrahydrofolate + L-methionine
- MetK, S-adenosylmethionine synthetase (COG0192; EC 2.5.1.6): DSCA_RS07810 (WP_155315892.1, 399 aa), DSCA_RS22285 (WP_155318540.1, 388 aa)
  L-methionine + ATP + H2O = S-adenosyl-L-methionine + phosphate + diphosphate
Not found in this genome: MetA (COG1897), MetK2 (COG1812)
